# Flavobacterium agricola CC-SYL302

Carbohydrate-active enzymes of this genome, by CAZy family (locus or protein name [GenBank protein]).
Taxonomy ID: 2870839
Lineage: cellular organisms; Bacteria; Pseudomonadati; FCB group; Bacteroidota/Chlorobiota group; Bacteroidota; Flavobacteriia; Flavobacteriales; Flavobacteriaceae; Flavobacterium
Glycoside Hydrolases (GH) in 9 proteins; GlycosylTransferases (GT) in 38 proteins; Carbohydrate Esterases (CE) in 4 proteins; Carbohydrate-Binding Modules (CBM) in 3 proteins

GH3 (3): K5I29_00470 (fragment) [UYW01460.1]; K5I29_04805 [UYW02226.1]; K5I29_00475 (fragment) [UYW01461.1]
GH23 (1): K5I29_01230 [UYW01579.1]
GH25 (1): K5I29_08010 [UYW00494.1]
GH73+CBM50 (1): K5I29_08410 [UYW00566.1]
GH79 (2): K5I29_03725 (fragment) [UYW02029.1]; K5I29_03720 (fragment) [UYW02028.1]
GH171 (1): K5I29_08730 [UYW00623.1]
GT2 (17): K5I29_12635 [UYW01277.1]; K5I29_00590 [UYW01482.1]; K5I29_11845 [UYW01143.1]; K5I29_10715 [UYW00963.1]; K5I29_10425 [UYW00912.1]; K5I29_10705 [UYW00961.1]; K5I29_08055 [UYW00502.1]; K5I29_00585 [UYW02576.1]; K5I29_01170 [UYW01569.1]; K5I29_08060 [UYW00503.1]; K5I29_02740 [UYW01854.1]; K5I29_08110 [UYW00512.1]; K5I29_07105 [UYW00341.1]; K5I29_11865 [UYW01146.1]; K5I29_08125 [UYW00515.1]; K5I29_12835 [UYW01312.1]; K5I29_05435 [UYW02341.1]
GT4 (8): K5I29_08030 [UYW00497.1]; K5I29_08065 [UYW00504.1]; K5I29_08050 [UYW00501.1]; K5I29_08115 [UYW00513.1]; K5I29_10725 [UYW00965.1]; K5I29_04800 (BshA) [UYW02225.1]; K5I29_08045 [UYW00500.1]; K5I29_01005 [UYW01545.1]
GT5 (1): K5I29_11985 (fragment) [UYW01164.1]
GT19 (1): K5I29_12980 (LpxB) [UYW01330.1]
GT28 (1): K5I29_08900 (MurG) [UYW00653.1]
GT51 (3): K5I29_12210 (MtgA) [UYW01201.1]; K5I29_10075 (PbpC) [UYW00847.1]; K5I29_10600 [UYW00942.1]
GT119 (1): K5I29_13010 (RodA) [UYW01336.1]
GT121 (1): K5I29_10710 [UYW00962.1]
GTnc (5): K5I29_08130 [UYW00516.1]; K5I29_01650 [UYW01656.1]; K5I29_12690 [UYW01288.1]; K5I29_00660 [UYW01495.1]; K5I29_11650 [UYW01113.1]
CE4 (2): K5I29_10895 [UYW00991.1]; K5I29_09705 [UYW00780.1]
CE11 (1): K5I29_03650 [UYW02015.1]
CE14 (1): K5I29_05560 (Bshb1) [UYW02361.1]
CBM50 (1): K5I29_13260 [UYW01377.1]
CBM50+CBM50+CBM50+CBM50+CBM50+CBM50 (1): K5I29_06490 [UYW02518.1]